Multi-process regulation > ROP-GTPase regulatory system > RopGAP GTPase-activating activities
Cucumis sativus, MapMan bin assignment (MapMan store resource 536)

Identifier: 27.5.2
Parent bin: Multi-process regulation > ROP-GTPase regulatory system
Child terms with annotated genes: Multi-process regulation > ROP-GTPase regulatory system > RopGAP GTPase-activating activities > ROP-activating protein (RopGAP) (4); Multi-process regulation > ROP-GTPase regulatory system > RopGAP GTPase-activating activities > ROP-activating protein (RenGAP) (2); Multi-process regulation > ROP-GTPase regulatory system > RopGAP GTPase-activating activities > regulatory protein (ARO) of RenGAP activity (4)

Multi-process regulation > ROP-GTPase regulatory system > RopGAP GTPase-activating activities > ROP-activating protein (RopGAP) (4):
- csav3_3g007720
- csav3_3g037380
- csav3_6g038360
- csav3_7g028340

Multi-process regulation > ROP-GTPase regulatory system > RopGAP GTPase-activating activities > ROP-activating protein (RenGAP) (2):
- csav3_1g043470
- csav3_2g030400

Multi-process regulation > ROP-GTPase regulatory system > RopGAP GTPase-activating activities > regulatory protein (ARO) of RenGAP activity (4):
- csav3_2g015860
- csav3_1g008790
- csav3_2g024920
- csav3_6g047170
